MapMan bin: Cell wall organisation > sporopollenin > exine wall formation > primexine deposition factor (NPU)
Species: Durio zibethinus
Database: MapMan bin assignment (PLAZA 5.0)
Identifier: 21.8.3.3
Parent bin: Cell wall organisation > sporopollenin > exine wall formation

Genes assigned to this bin (1):
- Duzib212G0227
